# Homologous recombination - Abyssibius alkaniclasticus
KEGG pathway aalk03440
Organism: Abyssibius alkaniclasticus (Prokaryotes > Bacteria > Alphaproteobacteria > Abyssibius)
Derived from the reference map by orthology, which does not show that the pathway is active here.
Only part of this genome's gene assignments is listed here.
Class: Genetic Information Processing > Replication and repair

Homologous recombination (HR) is essential for the accurate repair of DNA double-strand breaks (DSBs), potentially lethal lesions. HR takes place in the late S-G2 phase of the cell cycle and involves the generation of a single-stranded region of DNA, followed by strand invasion, formation of a Holliday junction, DNA synthesis using the intact strand as a template, branch migration and resolution. It is investigated that RecA/Rad51 family proteins play a central role. The breast cancer susceptibility protein Brca2 and the RecQ helicase BLM (Bloom syndrome mutated) are tumor suppressors that maintain genome integrity, at least in part, through HR.

Genes:
pnp (LGT41_0004690): polyribonucleotide nucleotidyltransferase [K00962; EC 2.7.7.8]
ruvC (LGT41_0001325): crossover junction endodeoxyribonuclease RuvC [K01159; EC 3.1.21.10]
dnaG (LGT41_0015265): DNA primase [K02316; EC 2.7.7.101]
polA (LGT41_0003215): DNA polymerase I [K02335; EC 2.7.7.7]
dnaE (LGT41_0007545): DNA polymerase III subunit alpha [K02337; EC 2.7.7.7]
dnaN (LGT41_0003945): DNA polymerase III subunit beta [K02338; EC 2.7.7.7]
LGT41_0012445: DNA polymerase III subunit chi [K02339; EC 2.7.7.7]
LGT41_0004375: DNA polymerase III subunit delta [K02340; EC 2.7.7.7]
LGT41_0010110: DNA polymerase III subunit delta' [K02341; EC 2.7.7.7]
dnaQ (LGT41_0004080): DNA polymerase III subunit epsilon [K02342; EC 2.7.7.7]
LGT41_0015040: DNA polymerase III subunit gamma/tau [K02343; EC 2.7.7.7]
ssb (LGT41_0012145): single-stranded DNA-binding protein [K03111]
ruvA (LGT41_0001320): Holliday junction branch migration protein RuvA [K03550]
ruvB (LGT41_0001315): Holliday junction branch migration DNA helicase RuvB [K03551; EC 5.6.2.4]
recA (LGT41_0011960): recombinase RecA [K03553]
recO (LGT41_0000500): DNA repair protein RecO [K03584]
recF (LGT41_0003950): DNA replication/repair protein RecF [K03629]
recN (LGT41_0008885): DNA repair protein RecN [K03631]
recQ (LGT41_0006185): DNA helicase RecQ [K03654; EC 5.6.2.4]
recG (LGT41_0012110): ATP-dependent DNA helicase RecG [K03655; EC 5.6.2.4]
LGT41_0011335: UvrD-helicase domain-containing protein [K03657; EC 5.6.2.4]
LGT41_0001745: primosomal protein N' [K04066; EC 5.6.2.4]
recR (LGT41_0015030): recombination mediator RecR [K06187]
recJ (LGT41_0014895): single-stranded-DNA-specific exonuclease RecJ [K07462; EC 3.1.-.-]
addA (LGT41_0004555): double-strand break repair helicase AddA [K16898; EC 5.6.2.4, 3.1.-.-]
